Pyruvate oxidation in Brevibacterium aurantiacum SMQ-1335

Genome GCF_001729525.1 (Actinomycetota); 4 of 10 orthologous groups present.

- AcoB, Pyruvate/2-oxoglutarate/acetoin dehydrogenase complex, dehydrogenase (E1) component, beta subunit (COG0022; EC 1.2.4.1): BLSMQ_RS00515 (WP_009884983.1, 360 aa), BLSMQ_RS18355 (WP_069601086.1, 325 aa)
  N(6)-[(R)-lipoyl]-L-lysyl-[protein] + pyruvate + H(+) = N(6)-[(R)-S(8)-acetyldihydrolipoyl]-L-lysyl-[protein] + CO2
- AceF, Pyruvate/2-oxoglutarate dehydrogenase complex, dihydrolipoamide acyltransferase (E2) component (COG0508; EC 2.3.1.12): BLSMQ_RS00510 (WP_069599164.1, 506 aa), BLSMQ_RS08555 (WP_069600021.1, 1253 aa), BLSMQ_RS09880 (WP_009884656.1, 621 aa), BLSMQ_RS18350 (WP_069601085.1, 471 aa)
  N(6)-[(R)-dihydrolipoyl]-L-lysyl-[protein] + acetyl-CoA = N(6)-[(R)-S(8)-acetyldihydrolipoyl]-L-lysyl-[protein] + CoA
- AcoA, TPP-dependent pyruvate or acetoin dehydrogenase subunit alpha (COG1071; EC 1.2.4.1): BLSMQ_RS00520 (WP_009884984.1, 368 aa), BLSMQ_RS18360 (WP_069601087.1, 384 aa)
  N(6)-[(R)-lipoyl]-L-lysyl-[protein] + pyruvate + H(+) = N(6)-[(R)-S(8)-acetyldihydrolipoyl]-L-lysyl-[protein] + CO2
- AceE, Pyruvate dehydrogenase complex, dehydrogenase (E1) component (COG2609; EC 1.2.4.1): BLSMQ_RS00270 (WP_069599136.1, 790 aa), BLSMQ_RS04120 (WP_009883237.1, 917 aa), BLSMQ_RS09500 (WP_009882396.1, 920 aa)
  N(6)-[(R)-lipoyl]-L-lysyl-[protein] + pyruvate + H(+) = N(6)-[(R)-S(8)-acetyldihydrolipoyl]-L-lysyl-[protein] + CO2
Not found in this genome: PorA (COG0674), PorB (COG1013), PorG (COG1014), PorD (COG1144), PflD (COG1882), PDC1 (COG3961)
